Organism: Citrifermentans bremense. Proteins placed by automatic annotation (unreviewed entries).

Member: phenylacetate--CoA ligase (EC 6.2.1.30). Genes: GEOBRER4_n2126 (A0A6S6LYX7), GEOBRER4_n2118 (A0A6S6M171)
  2-phenylacetate + ATP + CoA = phenylacetyl-CoA + AMP + diphosphate [RHEA:20956]

Pathway: phenylacetate degradation (aromatic compound metabolism) in Citrifermentans bremense.
